# Protein biosynthesis > organelle machinery > plastidial ribosome > small ribosomal subunit proteome > component psRPS14

Organism: Oryza sativa Kitaake
Source: MapMan bin assignment (PLAZA 5.0)

Genes assigned to this bin (1):
- OsKitaake10g068205

Identifier: 17.7.2.2.14
Parent bin: Protein biosynthesis > organelle machinery > plastidial ribosome > small ribosomal subunit proteome
